EMBL GEMs Mycoplasma ovipneumoniae NM2010, a genome-scale metabolic model of Mycoplasma ovipneumoniae NM2010: subsystems with one or two reactions
The model file names no subsystems; reactions are grouped by the subsystem or pathway that their identifiers have in BiGG, VMH, KEGG or MetaCyc, so a group may be only a fragment of its pathway.

Tyrosine metabolism
1. 5 carboxymethyl 2 hydroxymuconate delta isomerase (5CM2HMUDI), EC 5.3.3.10
   5-Carboxymethyl-2-hydroxymuconate => 5-Carboxy-2-oxohept-3-enedioate  (cytosol)

Membrane Lipid Metabolism
1. Acetyl-CoA C-acetyltransferase (ACACT1r), EC 2.3.1.9
   2 Acetyl-CoA <=> Acetoacetyl-CoA + CoA  (cytosol)

Citric Acid Cycle
1. Aconitase (ACONT), EC 4.2.1.3
   Citrate <=> Isocitrate  (cytosol)

Nucleotides
1. Adenylate kinase (d form) (ADKd)
   DAMP + DATP <=> 2 DADP  (cytosol)
   Genes: WP_044285651.1

Ubiquinone Biosynthesis
1. S-adenosylmethione:2-demthylmenaquinone methyltransferase (menaquinone 8) (AMMQT8)
   2-Demethylmenaquinone 8 + S-Adenosyl-L-methionine + H+ => S-Adenosyl-L-homocysteine + Menaquinol 8  (cytosol)

Arginine and proline metabolism
1. Aminopeptidase (pro-gly) (AMPTASEPG)
   H2O + L-Prolinylglycine => Glycine + L-Proline  (cytosol)
   Genes: WP_044285942.1
2. Ornithine Decarboxylase (ORNDC), EC 4.1.1.17
   H+ + Ornithine => CO2 + Putrescine  (cytosol)

Threonine and Lysine Metabolism
1. L-allo-threonine dehydrogenase (ATHRDHr), EC 1.1.1.381
   L-Allo-threonine + NADP+ <=> L-2-Amino-3-oxobutanoate + H+ + NADPH  (cytosol)

Aromatic Compound degradation
1. Benzoylsuccinyl-CoA thiolase (BSCT)
   CoA + 4 H+ + O-Succinylbenzoyl-CoA <=> Succinyl-CoA + Benzoyl-CoA  (cytosol)
2. Succinyl:benzoate CoA transferase (SUCBZT1)
   4 H+ + Succinyl-CoA + Benzoate <=> Succinate + Benzoyl-CoA  (cytosol)

Butanoate metabolism
1. Butyrate kinase (BUTKr), EC 2.7.2.7
   ATP + Butyrate (n-C4:0) => ADP + Butanoyl phosphate  (cytosol)
2. Phosphate butyryltransferase (PBUTT), EC 2.3.1.19
   Butanoyl-CoA + Phosphate <=> CoA + Butanoyl phosphate  (cytosol)
   Genes: WP_010321441.1

Glycerolipid Synthesis
1. CDAPPA HP (CDAPPA_HP), EC 3.6.1.26
   H2O + CDP-Diacylglycerol Hp specific => CMP + 2 H+ + Phosphatidic acid Hp specific  (cytosol)
2. DASYN HP (DASYN_HP), EC 2.7.7.41
   CTP + H+ + Phosphatidic acid Hp specific <=> Diphosphate + CDP-Diacylglycerol Hp specific  (cytosol)
   Genes: WP_044285785.1

Cellulose Metabolism
1. Celluase (CELASE2)
   2 H2O + Cellulose (n=6 repeating units) => 3 Cellobiose  (cytosol)

Folate biosynthesis
1. Dihydroneopterin aldolase (DHNPA_1)
   Dihydroneopterin => Glycolaldehyde + 2 Amino 4 hydroxy 6 hydroxymethyl 7 8 dihydropteridine  (cytosol)
2. Dihydropteroate synthase (DHPS)
   4-Aminobenzoate + 2 Amino 4 hydroxy 6 hydroxymethyl 7 8 dihydropteridine => Dihydropteroate + H2O  (cytosol)

Fructose and mannose metabolism
1. D Fructose 1 phosphate D glyceraldehyde 3 phosphate lyase (FBA2), EC 4.1.2.13
   D-Fructose 1-phosphate <=> Dihydroxyacetone phosphate + D-Glyceraldehyde  (cytosol)
   Genes: WP_044285755.1 or WP_044285836.1

Glycine, serine and threonine metabolism
1. Glycine-cleavage complex (GCCa), EC 1.4.4.2
   Glycine + H+ + Lipoylprotein => CO2 + S Aminomethyldihydrolipoylprotein  (cytosol)
2. SER AL (SER_AL), EC 4.3.1.19
   L-Serine => H+ + Pyruvate + Ammonia  (cytosol)

One carbon pool by folate
1. Glycine cleavage complex (GCCb), EC 2.1.2.10
   5,6,7,8-Tetrahydrofolate + S Aminomethyldihydrolipoylprotein => 5,10-Methylenetetrahydrofolate + Ammonium + Dihydrolipolprotein  (cytosol)

Glycine and Serine Metabolism
1. Glycine hydroxymethyltransferase, reversible (GHMT2r), EC 2.1.2.1
   L-Serine + 5,6,7,8-Tetrahydrofolate <=> Glycine + H2O + 5,10-Methylenetetrahydrofolate  (cytosol)
   Genes: WP_044285814.1
2. Glycine C-acetyltransferase (GLYAT), EC 2.3.1.37
   Acetyl-CoA + Glycine <=> L-2-Amino-3-oxobutanoate + CoA  (cytosol)

Purine metabolism
1. Gnnuc (GNNUC), EC 3.2.2.8
   Guanosine + H2O => Guanine + D-Ribose  (cytosol)

Glutathione metabolism
1. Glutathione hydralase (periplasmic) (GTHRDH_syn), EC 3.4.19, 3.4.19.13
   Reduced glutathione + H2O => Cys-Gly + L-Glutamate  (cytosol)

ICIT transport
1. Isocitrate transport inout via proton symport (ICITt2)
   H+ [extracellular space] + Isocitrate [extracellular space] <=> H+ [cytosol] + Isocitrate [cytosol]

Amino acids and related molecules
1. L methionine R oxide reductase  trdrd (METSR_R1)
   Reduced thioredoxin + L methionine R oxide => H2O + L-Methionine + Oxidized thioredoxin  (cytosol)
   Genes: WP_044285619.1
2. L methionine R oxide  H2O2 (METSR_R2)
   Hydrogen peroxide + L-Methionine => H2O + L methionine R oxide  (cytosol)
   Genes: WP_044285619.1

Carbohydrates and related molecules
1. Maltodextrin glucosidase  dextrin (MLTG6)
   2 H2O + Dextrin => 2 D-Glucose  (cytosol)
   Genes: WP_044286022.1
2. B phosphoglucomutase (PGMT_B), EC 5.4.2.6
   Beta D glucose 6 phosphate <=> Beta D Glucose 1 phosphate  (cytosol)
   Genes: WP_044286020.1

Oxidoreduction of electron transfer metabolites
1. NADH dehydrogenase (ubiquinone-8 & 3.5 protons) (NADH6), EC 1.6.5.3
   4.5 H+ [cytosol] + NADH [cytosol] + Ubiquinone-8 [cytosol] => NAD+ [cytosol] + Ubiquinol-8 [cytosol] + 3.5 H+ [extracellular space]
2. Succinyl-coA reductase (NADPH) (SSCOARy), EC 1.2.1.76
   H+ + NADPH + Succinyl-CoA <=> CoA + NADP+ + Succinic semialdehyde  (cytosol)

Nucleotides and nucleic acids
1. NAD kinase  dTTP (NADK5), EC 2.7.1.23
   DTTP + NAD+ => DTDP + H+ + NADP+  (cytosol)

Other
1. Ammomnium proton dissociation (NH3c)
   H+ + Ammonia <=> Ammonium  (cytosol)
   Genes: none (spontaneous)

Biomass and maintenance functions
1. Nucleoside-triphosphatase (ATP) (NTP1), EC 3.6.4.9
   ATP + H2O => ADP + H+ + Phosphate  (cytosol)
   Genes: WP_044284084.1 or WP_044285615.1 or WP_044285853.1
2. ATP maintenance requirement (ATPM), EC 3.6.1.15, 3.6.1.3, 3.6.1.5
   ATP + H2O => ADP + H+ + Phosphate  (cytosol)
   Genes: none (spontaneous)

Sulfur metabolism
1. PAPSSH, EC 3.6.2.2
   H2O + 3'-Phosphoadenylyl sulfate => 2 H+ + Adenosine 3',5'-bisphosphate + Sulfate  (cytosol)

Gluconeogenesis
1. Pyruvate dehydrogenase (lipoamide) (PDHa), EC 1.2.4.1
   H+ + Pyruvate + Lipoamide => CO2 + S-Acetyldihydrolipoamide  (cytosol)
   Genes: WP_044285969.1
2. Pyruvate dehydrogenase (dihydrolipoamide) reversible (PDHbr), EC 2.3.1.12
   CoA + S-Acetyldihydrolipoamide <=> Acetyl-CoA + Dihydrolipoamide  (cytosol)

TCA cycle
1. Pyruvate dehydrogenase (dihydrolipoamide dehydrogenase) reversible (PDHcr), EC 1.8.1.4
   NAD+ + Dihydrolipoamide => H+ + NADH + Lipoamide  (cytosol)
   Genes: WP_044285969.1

Anaplerotic Reactions
1. Inorganic diphosphatase (PPA), EC 3.6.1.1
   H2O + Diphosphate => H+ + 2 Phosphate  (cytosol)
   Genes: WP_044285760.1
2. Inorganic triphosphatase (PPA2), EC 3.6.1.25
   H2O + Inorganic triphosphate => H+ + Phosphate + Diphosphate  (cytosol)

Histidine metabolism
1. Phosphoribosylpyrophosphate synthetase (PRPPS), EC 2.7.6.1
   ATP + Alpha-D-Ribose 5-phosphate <=> AMP + H+ + 5-Phospho-alpha-D-ribose 1-diphosphate  (cytosol)
   Genes: WP_044285875.1

Starch metabolism
1. Pullulane hydrolysis by alpha-1,6 pullulanase and ? (PULLe)
   399 H2O + Pullulan (n=1200 repeat units, alpha-1,4 and alph-1,6 bounds) => 400 Maltotriose  (extracellular space)
   Genes: WP_053240190.1

Vitamin B6 metabolism
1. Pyridoxine oxidase (PYDXNO), EC 1.4.3.5
   O2 + Pyridoxine => Hydrogen peroxide + Pyridoxal  (cytosol)

Pyrimidine metabolism
1. Pyrimidine-nucleoside phosphorylase (cytosine) (PYNP1), EC 2.4.2.2
   Cytosine + Alpha-D-Ribose 1-phosphate => Cytidine + Phosphate  (cytosol)
   Genes: WP_044285915.1

SUC transport
1. Sucrose transport in via ABC transport (SUCRabc)
   ATP [cytosol] + H2O [cytosol] + Sucrose [extracellular space] => ADP [cytosol] + H+ [cytosol] + Phosphate [cytosol] + Sucrose [cytosol]

Glycine, serine, alanine, and threonine metabolism
1. L-allo-Threonine Aldolase (THRA2i), EC 4.1.2.5
   L-Allo-threonine => Acetaldehyde + Glycine  (cytosol)
   Genes: WP_044285814.1
2. Threonine aldolase (THRAi), EC 4.1.2.5
   L-Threonine => Acetaldehyde + Glycine  (cytosol)
   Genes: WP_044285814.1